Protein biosynthesis > organelle machinery > plastidial ribosome > plastidial ribosome-associated proteins > ribosome biogenesis factor (RsgA)
Cardamine hirsuta, MapMan bin assignment (PLAZA 5.0)

Identifier: 17.7.2.3.4
Parent bin: Protein biosynthesis > organelle machinery > plastidial ribosome > plastidial ribosome-associated proteins

Genes assigned to this bin (2):
- CARHR059980
- CARHR068030
